Protein translocation > nucleus > nucleocytoplasmic transport
Chlamydomonas reinhardtii, MapMan bin assignment (PLAZA 5.0)

Identifier: 23.5.1
Parent bin: Protein translocation > nucleus
Child terms with annotated genes: Protein translocation > nucleus > nucleocytoplasmic transport > nuclear pore complex (NPC) (11); Protein translocation > nucleus > nucleocytoplasmic transport > cargo receptor activities (16); Protein translocation > nucleus > nucleocytoplasmic transport > GTPase (Ran) (1); Protein translocation > nucleus > nucleocytoplasmic transport > Ran-activating protein (Ran-GAP) (1); Protein translocation > nucleus > nucleocytoplasmic transport > Ran-activation accessory protein (RanBP1) (1); Protein translocation > nucleus > nucleocytoplasmic transport > RanGDP-specific nuclear import factor (NTF2) (1)

Protein translocation > nucleus > nucleocytoplasmic transport > nuclear pore complex (NPC) (11):
CHLRE_06g254700v5 CHLRE_06g278097v5 CHLRE_07g313500v5 CHLRE_09g394350v5 CHLRE_10g466300v5 CHLRE_12g542950v5 CHLRE_12g553050v5 CHLRE_15g641000v5 CHLRE_16g677700v5 CHLRE_16g685217v5 CHLRE_17g717800v5

Protein translocation > nucleus > nucleocytoplasmic transport > cargo receptor activities (16):
CHLRE_01g034000v5, CHLRE_02g078885v5, CHLRE_02g097250v5, CHLRE_02g141506v5, CHLRE_03g146487v5, CHLRE_04g215850v5, CHLRE_04g224650v5, CHLRE_08g377450v5, CHLRE_09g404350v5, CHLRE_12g490850v5, CHLRE_12g496200v5, CHLRE_12g520550v5, CHLRE_13g562450v5, CHLRE_14g633750v5, CHLRE_16g685901v5, CHLRE_19g751347v5

Protein translocation > nucleus > nucleocytoplasmic transport > GTPase (Ran) (1):
- CHLRE_03g191050v5 (uncharacterized protein)

Protein translocation > nucleus > nucleocytoplasmic transport > Ran-activating protein (Ran-GAP) (1):
- CHLRE_11g479250v5 (uncharacterized protein)

Protein translocation > nucleus > nucleocytoplasmic transport > Ran-activation accessory protein (RanBP1) (1):
CHLRE_09g394450v5

Protein translocation > nucleus > nucleocytoplasmic transport > RanGDP-specific nuclear import factor (NTF2) (1):
CHLRE_07g316000v5
